Pathway: Arginine biosynthesis - Anaeromyxobacter sp. Fw109-5
KEGG pathway afw00220
Organism: Anaeromyxobacter sp. Fw109-5 (Prokaryotes > Bacteria > Myxococcota > Anaeromyxobacter)
Genes are placed on KEGG's reference pathway by orthology. The organism may not use every step.
Class: Metabolism > Amino acid metabolism

Ornithine biosynthesis, glutamate => ornithine (module M00028, complete in this genome)
Step 1: L-Glutamate => N-Acetyl-L-glutamate. Acetyl-CoA + L-Glutamate <=> CoA + N-Acetyl-L-glutamate (R00259, EC 2.3.1.1). Catalysed by glutamate N-acetyltransferase / amino-acid N-acetyltransferase: Anae109_0632, Anae109_1203.
Step 2: N-Acetyl-L-glutamate => N-Acetyl-L-glutamate 5-phosphate. ATP + N-Acetyl-L-glutamate <=> ADP + N-Acetyl-L-glutamate 5-phosphate (R02649, EC 2.7.2.8). Catalysed by acetylglutamate kinase: Anae109_0181.
Step 3: N-Acetyl-L-glutamate 5-phosphate => N-Acetyl-L-glutamate 5-semialdehyde. N-Acetyl-L-glutamate 5-semialdehyde + Orthophosphate + NADP+ <=> N-Acetyl-L-glutamate 5-phosphate + NADPH + H+ (R03443, EC 1.2.1.38). Catalysed by N-acetyl-gamma-glutamyl-phosphate reductase: Anae109_0633.
Step 4: N-Acetyl-L-glutamate 5-semialdehyde => N-Acetylornithine. N-Acetylornithine + 2-Oxoglutarate <=> N-Acetyl-L-glutamate 5-semialdehyde + L-Glutamate (R02283, EC 2.6.1.11). Catalysed by acetylornithine/N-succinyldiaminopimelate aminotransferase: Anae109_2686.
Step 5: N-Acetylornithine => L-Ornithine. N-Acetylornithine + H2O <=> Acetate + L-Ornithine (R00669, EC 3.5.1.16). Catalysed by acetylornithine deacetylase: Anae109_0611. Alternatively: N-Acetylornithine + L-Glutamate <=> L-Ornithine + N-Acetyl-L-glutamate (R02282, EC 2.3.1.35). Catalysed by glutamate N-acetyltransferase / amino-acid N-acetyltransferase: Anae109_0632, Anae109_1203.

Arginine biosynthesis, ornithine => arginine (module M00844, complete in this genome)
Step 1: Carbamoyl phosphate + L-Ornithine => L-Citrulline. Carbamoyl phosphate + L-Ornithine <=> Orthophosphate + L-Citrulline (R01398, EC 2.1.3.3). Catalysed by ornithine carbamoyltransferase: Anae109_2685.
Step 2: L-Citrulline + L-Aspartate => N-(L-Arginino)succinate. ATP + L-Citrulline + L-Aspartate <=> AMP + Diphosphate + N-(L-Arginino)succinate (R01954, EC 6.3.4.5). Catalysed by argininosuccinate synthase: Anae109_2680.
Step 3: N-(L-Arginino)succinate => L-Arginine + Fumarate. N-(L-Arginino)succinate <=> Fumarate + L-Arginine (R01086, EC 4.3.2.1). Catalysed by argininosuccinate lyase: Anae109_0352.

Ornithine-ammonia cycle (module M00978, partly present)
Step 1: Ammonia => L-Glutamine. ATP + L-Glutamate + Ammonia <=> ADP + Orthophosphate + L-Glutamine (R00253, EC 6.3.1.2). Catalysed by glutamine synthetase: Anae109_4400.
Step 2: L-Glutamine => Carbamoyl phosphate. 2 ATP + L-Glutamine + HCO3- + H2O <=> 2 ADP + Orthophosphate + L-Glutamate + Carbamoyl phosphate (R00575, EC 6.3.5.5). Catalysed by carbamoyl-phosphate synthase large subunit: Anae109_2072, Anae109_2623; carbamoyl-phosphate synthase small subunit: Anae109_2191.
Step 3: Carbamoyl phosphate => L-Citrulline. Reaction R01398 (Anae109_2685), as in step 1 of module M00844.
Step 4: L-Citrulline => N-(L-Arginino)succinate. Reaction R01954 (Anae109_2680), as in step 2 of module M00844.
Step 5: N-(L-Arginino)succinate => L-Arginine. Reaction R01086 (Anae109_0352), as in step 3 of module M00844.
Step 6: L-Arginine => CO2 + Ammonia. Reaction R13308. No gene is listed for this step.

Further reactions
* N-Acetyl-L-citrulline => L-Citrulline. N-Acetyl-L-citrulline + H2O <=> Acetate + L-Citrulline (R09107, EC 3.5.1.16). Catalysed by acetylornithine deacetylase: Anae109_0611.
* LysW-L-glutamyl 5-phosphate => LysW-L-glutamate 5-semialdehyde. LysW-L-glutamyl 5-phosphate + NADPH + H+ <=> LysW-L-glutamate 5-semialdehyde + NADP+ + Orthophosphate (R10931, EC 1.2.1.106). Catalysed by [amino group carrier protein]-6-phospho-L-2-aminoadipate/5-phospho-L-glutamate reductase: Anae109_0180.
* L-Glutamate <=> Ammonia. L-Glutamate + NAD+ + H2O <=> 2-Oxoglutarate + Ammonia + NADH + H+ (R00243, EC 1.4.1.3). Catalysed by glutamate dehydrogenase (NAD(P)+): Anae109_2052.
* L-Glutamate <=> Ammonia. L-Glutamate + NADP+ + H2O <=> 2-Oxoglutarate + Ammonia + NADPH + H+ (R00248, EC 1.4.1.3, 1.4.1.4). Catalysed by glutamate dehydrogenase (NAD(P)+): Anae109_2052; glutamate dehydrogenase (NADP+): Anae109_3000.
* L-Glutamine => Ammonia. L-Glutamine + H2O <=> L-Glutamate + Ammonia (R00256, EC 3.5.1.2, 6.3.5.5). Catalysed by carbamoyl-phosphate synthase large subunit: Anae109_2072, Anae109_2623; carbamoyl-phosphate synthase small subunit: Anae109_2191; phosphoribosylformylglycinamidine synthase subunit PurQ / glutaminase: Anae109_3954.
* Urea => Ammonia + HCO3-. Urea + 2 H2O <=> HCO3- + 2 Ammonia (R13420, EC 3.5.1.5). Catalysed by urease subunit alpha: Anae109_4049; urease subunit gamma/beta: Anae109_4048.
* 2-Oxoglutarate => L-Glutamate. L-Alanine + 2-Oxoglutarate <=> Pyruvate + L-Glutamate (R00258, EC 2.6.1.2). Catalysed by alanine transaminase: Anae109_2006.
* 2-Oxoglutarate => L-Glutamate. L-Aspartate + 2-Oxoglutarate <=> Oxaloacetate + L-Glutamate (R00355, EC 2.6.1.1). Catalysed by aspartate aminotransferase: Anae109_2066.

Modules complete in this genome
* Ornithine biosynthesis, glutamate => ornithine (M00028)
* Arginine biosynthesis, ornithine => arginine (M00844)
